One subsystem of EMBL GEMs Pseudomonas thermotolerans DSM 14292, a genome-scale metabolic model of Pseudomonas thermotolerans DSM 14292: 24 reactions and 5 genes.
The model file names no subsystems; reactions are grouped by the subsystem or pathway that their identifiers have in BiGG, VMH, KEGG or MetaCyc, so a group may be only a fragment of its pathway.

- (R)-3-Hydroxydecanoyl-[acyl-carrier protein] + Coenzyme A <=> Acyl carrier protein + (R)-Hydroxydecanoyl-CoA in the cytosol. 3 Hydroxyacyl ACPCoA Transacylase, encoded by WP_026146687.1.
- (R)-3-Hydroxydodecanoyl-[acyl-carrier protein] + Coenzyme A <=> Acyl carrier protein + (R)-3-Hydroxydodecanoyl-CoA in the cytosol. 3 Hydroxyacyl ACPCoA Transacylase, encoded by WP_026146687.1.
- (R)-3-Hydroxytetradecanoyl-[acyl-carrier protein] + Coenzyme A <=> Acyl carrier protein + (R)-3-hydroxytetradecanoyl-coa in the cytosol. 3 Hydroxyacyl ACPCoA Transacylase, encoded by WP_026146687.1.
- (R)-3-Hydroxyhexanoyl-[acyl-carrier protein] + Coenzyme A <=> Acyl carrier protein + (R)-Hydroxyhexanoyl-CoA in the cytosol. 3 Hydroxyacyl ACPCoA Transacylase, encoded by WP_026146687.1.
- (R)-3-Hydroxyoctanoyl-[acyl-carrier protein] + Coenzyme A <=> Acyl carrier protein + (R)-Hydroxyoctanoyl-CoA in the cytosol. 3 Hydroxyacyl ACPCoA Transacylase, encoded by WP_026146687.1.
- (R)-Hydroxyoctanoyl-CoA + Medium-chain length Polyhydroxyalkanoate growing. => Coenzyme A + C8:0-Medium-chain length Polyhydroxyalkanoate. in the cytosol. PHAPC80, encoded by WP_017939413.1 or WP_017939415.1.
- Coenzyme A + C8:0-Medium-chain length Polyhydroxyalkanoate. => (R)-Hydroxyoctanoyl-CoA + Medium-chain length Polyhydroxyalkanoate growing. in the cytosol. DPHAPC80, encoded by WP_017939414.1.
- 3-Oxooctanoyl-CoA + H+ + Nicotinamide adenine dinucleotide phosphate - reduced <=> Nicotinamide adenine dinucleotide phosphate + (R)-Hydroxyoctanoyl-CoA in the cytosol. 3R  3 Hydroxyacyl CoANADP oxidoreductase (EC 1.1.1.36), encoded by WP_017937818.1.
- (R)-Hydroxydecanoyl-CoA + Medium-chain length Polyhydroxyalkanoate growing. => Coenzyme A + C10:0-Medium-chain length Polyhydroxyalkanoate. in the cytosol. PHAPC100, encoded by WP_017939413.1 or WP_017939415.1.
- Coenzyme A + C10:0-Medium-chain length Polyhydroxyalkanoate. => (R)-Hydroxydecanoyl-CoA + Medium-chain length Polyhydroxyalkanoate growing. in the cytosol. DPHAPC100, encoded by WP_017939414.1.
- 3-Oxodecanoyl-CoA + H+ + Nicotinamide adenine dinucleotide phosphate - reduced <=> Nicotinamide adenine dinucleotide phosphate + (R)-Hydroxydecanoyl-CoA in the cytosol. 3R  3 Hydroxyacyl CoANADP oxidoreductase (EC 1.1.1.36), encoded by WP_017937818.1.
- (R)-3-Hydroxydodecanoyl-CoA + Medium-chain length Polyhydroxyalkanoate growing. => Coenzyme A + C12:0-Medium-chain length Polyhydroxyalkanoate. in the cytosol. PHAPC120, encoded by WP_017939413.1 or WP_017939415.1.
- Coenzyme A + C12:0-Medium-chain length Polyhydroxyalkanoate. => (R)-3-Hydroxydodecanoyl-CoA + Medium-chain length Polyhydroxyalkanoate growing. in the cytosol. DPHAPC120, encoded by WP_017939414.1.
- 3-Oxododecanoyl-CoA + H+ + Nicotinamide adenine dinucleotide phosphate - reduced <=> Nicotinamide adenine dinucleotide phosphate + (R)-3-Hydroxydodecanoyl-CoA in the cytosol. R  Hydroxyacyl CoANADP oxidoreductase, encoded by WP_017937818.1.
- (R)-Hydroxydodecanoyl-5-en-CoA + Medium-chain length Polyhydroxyalkanoate growing. => Coenzyme A + C12:1-Medium-chain length Polyhydroxyalkanoate. in the cytosol. PHAPC121, encoded by WP_017939413.1 or WP_017939415.1.
- Coenzyme A + C12:1-Medium-chain length Polyhydroxyalkanoate. => (R)-Hydroxydodecanoyl-5-en-CoA + Medium-chain length Polyhydroxyalkanoate growing. in the cytosol. DPHAPC121, encoded by WP_017939414.1.
- (R)-3-hydroxytetradecanoyl-coa + Medium-chain length Polyhydroxyalkanoate growing. => Coenzyme A + C14:0-Medium-chain length Polyhydroxyalkanoate. in the cytosol. PHAPC140, encoded by WP_017939413.1 or WP_017939415.1.
- Coenzyme A + C14:0-Medium-chain length Polyhydroxyalkanoate. => (R)-3-hydroxytetradecanoyl-coa + Medium-chain length Polyhydroxyalkanoate growing. in the cytosol. DPHAPC140, encoded by WP_017939414.1.
- 3-Oxotetradecanoyl-CoA + H+ + Nicotinamide adenine dinucleotide phosphate - reduced <=> Nicotinamide adenine dinucleotide phosphate + (R)-3-hydroxytetradecanoyl-coa in the cytosol. 3R  3 Hydroxyacyl CoANADP oxidoreductase (EC 1.1.1.36), encoded by WP_017937818.1.
- (R)-3-hydroxy-cis-myristol-7-eoyl-CoA + Medium-chain length Polyhydroxyalkanoate growing. => Coenzyme A + C14:1-Medium-chain length Polyhydroxyalkanoate. in the cytosol. PHAPC141, encoded by WP_017939413.1 or WP_017939415.1.
- Coenzyme A + C14:1-Medium-chain length Polyhydroxyalkanoate. => (R)-3-hydroxy-cis-myristol-7-eoyl-CoA + Medium-chain length Polyhydroxyalkanoate growing. in the cytosol. DPHAPC141, encoded by WP_017939414.1.
- (R)-Hydroxyhexanoyl-CoA + Medium-chain length Polyhydroxyalkanoate growing. => Coenzyme A + C6:0-Medium-chain length Polyhydroxyalkanoate in the cytosol. PHAPC60, encoded by WP_017939413.1 or WP_017939415.1.
- Coenzyme A + C6:0-Medium-chain length Polyhydroxyalkanoate => (R)-Hydroxyhexanoyl-CoA + Medium-chain length Polyhydroxyalkanoate growing. in the cytosol. DPHAPC60, encoded by WP_017939414.1.
- 3-Oxohexanoyl-CoA + H+ + Nicotinamide adenine dinucleotide phosphate - reduced <=> Nicotinamide adenine dinucleotide phosphate + (R)-Hydroxyhexanoyl-CoA in the cytosol. 3R  3 Hydroxyacyl CoANADP oxidoreductase (EC 1.1.1.36), encoded by WP_017937818.1.

Subsystem: PHAs Metabolism